DTTP biosynthesis in Desulfosarcina alkanivorans

Class: Pyrimidine metabolism. Proteins placed by automatic annotation (unreviewed entries).

Member: thymidylate synthase (EC 2.1.1.45). Genes: thyA (DSCA_20440, A0A5K7YP29)
  dUMP + (6R)-5,10-methylene-5,6,7,8-tetrahydrofolate = 7,8-dihydrofolate + dTMP [RHEA:12104]
